NF-kB Signaling Pathway (SMP0120902, PW122165)

Organism: Mus musculus
Category: Protein Pathway / Stress-Activated Signaling; Pathogen-Activated Signaling; Gene Regulatory; Kinase Signaling; Immunological; Cellular Response
Propagated by homology from PW064818

Description
NF-κB can be found in almost all animal cells. NF-κB is crucial for cell growth since it can control cytokine production, DNA transcription, as well as cell survival. NF-κB can also respond to stress, free radicals, and UV irradiation. It can also respond to bacterial and viral antigens; therefore, it plays an important role in the immune response of infections. Various diseases such as cancer and immune diseases (and more) can be related to the incorrect regulation of the NF-κB complex. The activation of NF-κB involves two major signalling pathways: the canonical pathways, which responds to diverse stimuli such as ligands of various cytokine receptors, pattern-recognition receptors (PRRs), and the noncanonical (or alternative) pathway, which selectively responds to a specific group of stimuli, such as groups of ligands of a subset of TNFR superfamily members (e.g. LTβR, BAFFR, CD40 and RANK). Both pathways are important for regulating immune and inflammatory responses despite their differences in signalling mechanism.

Reactions and transport
1. RELA,NFKB1 Complex (Nfkb1, Rela) => Nuclear factor NF-kappa-B p105 subunit (Nfkb1) + Transcription factor p65 (Rela); in Cytoplasm

Regulation
TNF,TNFR,FADD,TRADD,RIPK1,TRAF6 Complex (Tnfrsf1b, Tnfrsf1a, Fadd, Tnf, Ripk1, Tradd, Traf6) activates (+) CHUK,MAP3K14,MAP3K1 Complex (Map3k1, Chuk, Map3k14)
[TLR4,TRAF6,MYD88,IRAK1 Complex:lipopolysaccharide] activates (+) CHUK,MAP3K14,MAP3K1 Complex (Map3k1, Chuk, Map3k14)
TAB1,MAP3K7 Complex (Map3k7, Tab1) activates (+) CHUK,MAP3K14,MAP3K1 Complex (Map3k1, Chuk, Map3k14)
IL1R1,TRAF6,MYD88,P51617,IL1A Complex (Irak1, Myd88, Il1r1, Il1a, Traf6) activates (+) TAB1,MAP3K7 Complex (Map3k7, Tab1)
IL1R1,TRAF6,MYD88,P51617,IL1A Complex (Irak1, Myd88, Il1r1, Il1a, Traf6) activates (+) CHUK,MAP3K14,MAP3K1 Complex (Map3k1, Chuk, Map3k14)
CHUK,MAP3K14,MAP3K1 Complex (Map3k1, Chuk, Map3k14) activates (+) IKBKB,IKBKG,CHUK Complex (Chuk, Ikbkb, Ikbkg)
NFKB1,NFKBIA,RELA Complex with Phosphate activates (+) NFKB1,NFKBIA,RELA Complex with Phosphate
Inhibitor of nuclear factor kappa-B kinase subunit alpha (Chuk) activates (+) NFKB1,NFKBIA,RELA Complex with Phosphate (Nfkb1, Nfkbia, Rela)
IKBKB,IKBKG,CHUK Complex (Chuk, Ikbkb, Ikbkg) activates (+) NFKB1,NFKBIA,RELA Complex with Phosphate (Nfkb1, Rela, Nfkbia)
Inhibitor of nuclear factor kappa-B kinase subunit alpha (Chuk) activates (+) IKBKB,IKBKG,CHUK Complex (Chuk, Ikbkb, Ikbkg)
Transcription factor p65 (Rela) activates (+) NF-kappa-B inhibitor alpha (Nfkbia)
Transcription factor p65 (Rela) activates (+) CAMK,TNF, TNFAIP3, IL1A Complex (Tnf, Ncoa3, Il1a, Camkk2, Camkk1)
NFKB1,NFKBIA,RELA,Ub Complex with Phosphate (Nfkb1, Rela, Nfkbia, Ubc) activates (+) RELA,NFKB1 Complex (Nfkb1, Rela)
NFKB1,NFKBIA,RELA Complex with Phosphate (Nfkb1, Rela, Nfkbia) activates (+) NFKB1,NFKBIA,RELA,Ub Complex with Phosphate (Nfkb1, Rela, Nfkbia, Ubc)
NF-kappa-B inhibitor alpha (Nfkbia) activates (+) NFKBIA with phosphate
IKBKB,IKBKG,CHUK Complex (Chuk, Ikbkb, Ikbkg) activates (+) NFKB1, RELA Complex (Nfkb1, Rela)
NFKBIA with phosphate activates (+) NFKB1,NFKBIA,RELA Complex with Phosphate (Nfkb1, Rela, Nfkbia)
NFKB1, RELA Complex (Nfkb1, Rela) activates (+) NFKB1,NFKBIA,RELA Complex with Phosphate (Nfkb1, Rela, Nfkbia)
NFKB1, RELA, Ub Complex with phosphate (Nfkb1, Rela, Ubc) activates (+) NFKB1,NFKBIA,RELA Complex with Phosphate (Nfkb1, Rela, Nfkbia)
NFKB1, RELA Complex with phosphate (Nfkb1, Rela) activates (+) NFKB1, RELA, Ub Complex with phosphate (Nfkb1, Rela, Ubc)
NFKB1, RELA Complex activates (+) NFKB1, RELA Complex with phosphate (Nfkb1, Rela)

Proteins
TGF-beta-activated kinase 1 and MAP3K7-binding protein 1 (Tab1, Q8R0D1); Calcium/calmodulin-dependent protein kinase kinase 1 (Camkk1, Q9R054); Interleukin-1 alpha (Il1a, P01582); Toll-like receptor 4 (Tlr4, Q9Z203); Receptor-interacting serine/threonine-protein kinase 1 (Ripk1, Q8CD90); Mitogen-activated protein kinase kinase kinase 7 (Map3k7, Q62073); Tumor necrosis factor receptor type 1-associated DEATH domain protein (Tradd, Q3U0V2); Calcium/calmodulin-dependent protein kinase kinase 2 (Camkk2, Q8QZT7); NF-kappa-B essential modulator (Ikbkg, Q924H4); TNF receptor-associated factor 6 (Traf6, Q8BLV2); Tumor necrosis factor receptor superfamily member 1A (Tnfrsf1a, P25118); Mitogen-activated protein kinase kinase kinase 1 (Map3k1, Q9R256); Mitogen-activated protein kinase kinase kinase 14 (Map3k14, Q9WUL6); Interleukin-1 receptor-associated kinase 1 (Irak1, Q6Y3Z6); Myeloid differentiation primary response protein MyD88 (Myd88, O35916); Inhibitor of nuclear factor kappa-B kinase subunit beta (Ikbkb, Q9R1J6); Polyubiquitin-C (Ubc, E9QKI0); Inhibitor of nuclear factor kappa-B kinase subunit alpha (Chuk, Q9D2X3); Nuclear receptor coactivator 3 (Ncoa3, Q9CRD5); FAS-associated death domain protein (Fadd, Q61082); NF-kappa-B inhibitor alpha (Nfkbia, Q80ZX5); Nuclear factor NF-kappa-B p105 subunit (Nfkb1, Q8C712); Interleukin-1 receptor type 1 (Il1r1, P13504); Tumor necrosis factor receptor superfamily member 1B (Tnfrsf1b, P97893); Transcription factor p65 (Rela, Q62025); Tumor necrosis factor (Tnf, Q91VF3)

Metabolites
lipopolysaccharide

References
PMID 2001591, PMID 15489334, PMID 8918242, PMID 2203532, PMID 1339305, PMID 8398903, PMID 10523642, PMID 8385802, PMID 9078260, PMID 10319865, PMID 11239468, PMID 7558004, PMID 8777433